Fe-Mo cofactor biosynthesis in Paenibacillus etheri

Class: Cofactor biosynthesis. Proteins placed by automatic annotation (unreviewed entries).

Other members. Genes: UQ64_04495 (A0A0W1B4T6)
